NAD(+) biosynthesis in Scardovia inopinata F0304

Class: Cofactor biosynthesis. Proteins placed by automatic annotation (unreviewed entries).

Sub-pathway: nicotinate D-ribonucleotide from nicotinate
Step 1 of 1: nicotinate phosphoribosyltransferase (EC 6.3.4.21). Genes: HMPREF9020_01260 (W5IGW1)
  5-phospho-alpha-D-ribose 1-diphosphate + nicotinate + ATP + H2O = nicotinate beta-D-ribonucleotide + ADP + phosphate + diphosphate [RHEA:36163]

Sub-pathway: deamido-NAD(+) from nicotinate D-ribonucleotide
Step 1 of 1: nicotinate-nucleotide adenylyltransferase (EC 2.7.7.18). Genes: nadD (HMPREF9020_01434, W5IH60)
  nicotinate beta-D-ribonucleotide + ATP + H(+) = deamido-NAD(+) + diphosphate [RHEA:22860]

Sub-pathway: NAD(+) from deamido-NAD(+) (L-Gln route)
Step 1 of 1: NAD(+) synthase (glutamine-hydrolyzing) (EC 6.3.5.1). Genes: nadE (HMPREF9020_00829, W5IJY5)
  deamido-NAD(+) + L-glutamine + ATP + H2O = L-glutamate + AMP + diphosphate + NAD(+) + H(+) [RHEA:24384]
